Clusters of the STRING functional association network
Organism: Rosa chinensis
Each line gives the genes, then the name.

A0A2P6P5I9, A0A2P6P7P2, A0A2P6R5Z2, A0A2P6RX01, A0A2P6S003, A0A2P6SBD7 -> Reverse transcriptase, RNA-dependent DNA polymerase, and GAG-pre-integrase domain
A0A2P6PNH0, A0A2P6PNJ3, A0A2P6Q4P5, A0A2P6QCI1, A0A2P6QS19, A0A2P6QVH7, A0A2P6RDJ9, A0A2P6RE45, A0A2P6RQJ8, A0A2P6S7X8, A0A2P6SD20, A0A2P6SD59, A0A2P6SFE5 -> Domain of unknown function DUF4219, and DNA/RNA polymerase superfamily
A0A2P6Q4P5, A0A2P6QVH7, A0A2P6RQJ8, A0A2P6SD20, A0A2P6SD59 -> DNA/RNA polymerase superfamily
A0A2P6QCI1, A0A2P6QS19, A0A2P6RDJ9, A0A2P6RE45, A0A2P6S7X8, A0A2P6SFE5 -> Mixed, incl. Domain of unknown function DUF4219, and Reverse transcriptase, RNA-dependent DNA polymerase
A0A2P6PPR7, A0A2P6PYD1, A0A2P6R7K0, A0A2P6RZD8, A0A2P6S6Y5 -> Reverse transcriptase, RNA-dependent DNA polymerase, and DDE transposase retroviral integrase sub-family
A0A2P6PBD1, A0A2P6QNZ2, A0A2P6QVG2, A0A2P6RA68, A0A2P6RAE5, A0A2P6RXR5, A0A2P6SA77 -> DDE transposase retroviral integrase sub-family, and RNA-directed DNA polymerase
A0A2P6P7K6, A0A2P6PLI7, A0A2P6PP02, A0A2P6QPT6, A0A2P6RWU9, A0A2P6SHK8 -> Mixed, incl. Glycosyl hydrolase family 10, and Stress up-regulated Nod 19
A0A2P6PAQ8, A0A2P6PC97, A0A2P6Q4J4, A0A2P6Q516, A0A2P6QIL4, A0A2P6QIL9, A0A2P6QJ73, A0A2P6QQV1, A0A2P6QV17, A0A2P6QY11, A0A2P6QY81, A0A2P6QZ29, A0A2P6R3C5, A0A2P6R5Y2, A0A2P6RY54, A0A2P6S4D8, A0A2P6SBD8, A0A2P6SMQ0 -> Reverse transcriptase, RNA-dependent DNA polymerase, and DDE transposase retroviral integrase sub-family
A0A2P6PAQ8, A0A2P6PC97, A0A2P6Q4J4, A0A2P6Q516, A0A2P6QIL4, A0A2P6QQV1, A0A2P6QV17, A0A2P6QY11, A0A2P6QY81, A0A2P6R3C5, A0A2P6R5Y2, A0A2P6RY54, A0A2P6SBD8 -> DDE transposase retroviral integrase sub-family, and Reverse transcriptase, RNA-dependent DNA polymerase
A0A2P6PAQ8, A0A2P6QIL4, A0A2P6QY81, A0A2P6R5Y2, A0A2P6RY54 -> DDE transposase retroviral integrase sub-family, and RNA-directed DNA polymerase
A0A2P6PC97, A0A2P6Q4J4, A0A2P6QY11, A0A2P6R3C5, A0A2P6SBD8 -> DDE transposase retroviral integrase sub-family, and Reverse transcriptase, RNA-dependent DNA polymerase
A0A2P6PFU9, A0A2P6Q6P3, A0A2P6R3M4, A0A2P6RF98, A0A2P6RFU1, A0A2P6RG89 -> Reverse transcriptase, RNA-dependent DNA polymerase, and GAG-pre-integrase domain
A0A2P6P188, A0A2P6P3J3, A0A2P6P4F5, A0A2P6P4M2, A0A2P6P7N6, A0A2P6P7S9, A0A2P6P7V2, A0A2P6P8Y9, A0A2P6PCK0, A0A2P6PEE6, A0A2P6PEX3, A0A2P6PI39, A0A2P6PKA2, A0A2P6PKZ2, A0A2P6PLC3, A0A2P6PN45, A0A2P6PN50, A0A2P6PS20, A0A2P6PTL4, A0A2P6Q6P2, A0A2P6R1U9, A0A2P6R4S2, A0A2P6R774, A0A2P6RUK3, A0A2P6S6T6, A0A2P6S6U0, A0A2P6SA45, A0A2P6SAQ4, A0A2P6SD55, A0A2P6SLS1, A0A2P6SNV7, A0A2P6SNZ6 -> Endopeptidase Clp complex, and Clp amino terminal domain, pathogenicity island component
A0A2P6PIG8, A0A2P6QIK8, A0A2P6R7P4, A0A2P6RE52, A0A2P6RFX9 -> Reverse transcriptase, RNA-dependent DNA polymerase
A0A2P6P188, A0A2P6P3J3, A0A2P6P4F5, A0A2P6P7N6, A0A2P6P7S9, A0A2P6P7V2, A0A2P6P8Y9, A0A2P6PCK0, A0A2P6PEX3, A0A2P6PI39, A0A2P6PKA2, A0A2P6PLC3, A0A2P6PN45, A0A2P6PS20, A0A2P6PTL4, A0A2P6Q6P2, A0A2P6R1U9, A0A2P6R4S2, A0A2P6R774, A0A2P6S6T6, A0A2P6S6U0, A0A2P6SA45, A0A2P6SAQ4, A0A2P6SD55, A0A2P6SLS1, A0A2P6SNV7, A0A2P6SNZ6 -> Endopeptidase Clp complex, and ATP-dependent Clp protease ATP-binding subunit CLPT1/2
A0A2P6P2E9, A0A2P6P312, A0A2P6QAC2, A0A2P6QLT4, A0A2P6S2B9, A0A2P6SHX0 -> Reverse transcriptase, RNA-dependent DNA polymerase, and GAG-pre-integrase domain
A0A2P6P3J3, A0A2P6P4F5, A0A2P6P7N6, A0A2P6P7S9, A0A2P6P7V2, A0A2P6P8Y9, A0A2P6PCK0, A0A2P6PEX3, A0A2P6PI39, A0A2P6PKA2, A0A2P6PLC3, A0A2P6PN45, A0A2P6PS20, A0A2P6PTL4, A0A2P6Q6P2, A0A2P6R1U9, A0A2P6R774, A0A2P6S6T6, A0A2P6S6U0, A0A2P6SAQ4, A0A2P6SD55, A0A2P6SLS1 -> Endopeptidase Clp complex, and ATP-dependent Clp protease ATP-binding subunit CLPT1/2
A0A2P6Q149, A0A2P6R7N0, A0A2P6REF0, A0A2P6RUP4, A0A2P6S5C4 -> Reverse transcriptase, RNA-dependent DNA polymerase, and GAG-pre-integrase domain
A0A2P6P3T2, A0A2P6PY43, A0A2P6Q0K7, A0A2P6Q8V6, A0A2P6QYA2, A0A2P6R6L9, A0A2P6RTB1, A0A2P6RZI4, A0A2P6RZY8, A0A2P6S3D2, A0A2P6SG42 -> GAG-pre-integrase domain, and RNA-directed DNA polymerase
A0A2P6P3T2, A0A2P6PY43, A0A2P6Q8V6, A0A2P6QYA2, A0A2P6R6L9, A0A2P6RZY8 -> GAG-pre-integrase domain, and RNA-directed DNA polymerase
A0A2P6P4F5, A0A2P6P7N6, A0A2P6P7V2, A0A2P6P8Y9, A0A2P6PI39, A0A2P6PKA2, A0A2P6PLC3, A0A2P6PN45, A0A2P6PTL4, A0A2P6Q6P2, A0A2P6R1U9, A0A2P6R774, A0A2P6S6U0, A0A2P6SAQ4, A0A2P6SD55, A0A2P6SLS1 -> Endopeptidase Clp complex, and ATP-dependent Clp protease ATP-binding subunit CLPT1/2
A0A2P6P7T1, A0A2P6Q6C4, A0A2P6QMM7, A0A2P6R9V2, A0A2P6S6G6, A0A2P6SK55 -> Domain of unknown function (DUF4219), and DNA/RNA polymerase superfamily
A0A2P6P2Y0, A0A2P6P7K0, A0A2P6R533, A0A2P6R635, A0A2P6R9W2, A0A2P6RA12, A0A2P6SKI3 -> Reverse transcriptase, RNA-dependent DNA polymerase, and GAG-pre-integrase domain
A0A2P6P7V2, A0A2P6P8Y9, A0A2P6PI39, A0A2P6PKA2, A0A2P6PLC3, A0A2P6PN45, A0A2P6PTL4, A0A2P6Q6P2, A0A2P6R774, A0A2P6SAQ4, A0A2P6SD55 -> Clp protease
A0A2P6P647, A0A2P6PHB2, A0A2P6QCN7, A0A2P6QM89, A0A2P6RT72, A0A2P6S947, A0A2P6SB79, A0A2P6SC01, A0A2P6SEK0, A0A2P6SJ26, A0A2P6SNR4, A0A2P6SP23 -> GAG-pre-integrase domain, and RNA-directed DNA polymerase
A0A2P6QM89, A0A2P6SB79, A0A2P6SC01, A0A2P6SEK0, A0A2P6SJ26 -> GAG-pre-integrase domain, and RNA-directed DNA polymerase
A0A2P6P7V2, A0A2P6P8Y9, A0A2P6PLC3, A0A2P6PN45, A0A2P6PTL4, A0A2P6R774 -> Clp protease
A0A2P6P421, A0A2P6PZ70, A0A2P6PZL6, A0A2P6QAA6, A0A2P6QTV3, A0A2P6R5X6, A0A2P6RE28, A0A2P6S699, A0A2P6S8W7, A0A2P6SC38, A0A2P6SD57 -> GAG-pre-integrase domain, and Retrotransposon gag protein
A0A2P6P421, A0A2P6PZ70, A0A2P6QAA6, A0A2P6S699, A0A2P6SC38, A0A2P6SD57 -> GAG-pre-integrase domain, and Gag-polypeptide of LTR copia-type
A0A2P6P744, A0A2P6QGJ4, A0A2P6QXG4, A0A2P6R255, A0A2P6R6N0, A0A2P6R896, A0A2P6S100, A0A2P6S703, A0A2P6S707, A0A2P6SD02 -> GAG-pre-integrase domain, and Gag-polypeptide of LTR copia-type
A0A2P6R255, A0A2P6R6N0, A0A2P6R896, A0A2P6S100, A0A2P6S707 -> GAG-pre-integrase domain, and DDE transposase retroviral integrase sub-family
A0A2P6P744, A0A2P6QGJ4, A0A2P6QXG4, A0A2P6S703, A0A2P6SD02 -> GAG-pre-integrase domain
A0A2P6P2V5, A0A2P6PFS0, A0A2P6QSG3, A0A2P6R1Z4, A0A2P6SPF8 -> Mixed, incl. Reverse transcriptase, RNA-dependent DNA polymerase, and RNA-directed DNA polymerase
A0A2P6P3T6, A0A2P6P608, A0A2P6P7M3, A0A2P6PDM5, A0A2P6PIN7, A0A2P6PMN9, A0A2P6PRB1, A0A2P6PUR0, A0A2P6PVV9, A0A2P6Q7I6, A0A2P6Q7K5, A0A2P6QDF0, A0A2P6QFZ2, A0A2P6QGJ5, A0A2P6QGJ8, A0A2P6QLI4, A0A2P6QM59, A0A2P6QQZ3, A0A2P6QSH2, A0A2P6QWF2, A0A2P6QX92, A0A2P6QZJ7, A0A2P6R5R7, A0A2P6R697, A0A2P6R7G4, A0A2P6R7H4, A0A2P6R8R7, A0A2P6RAW6, A0A2P6RBT8, A0A2P6RGT9, A0A2P6RHV2, A0A2P6RLA7, A0A2P6RLP7, A0A2P6RLT1, A0A2P6RNM1, A0A2P6RPG4, A0A2P6RPL3, A0A2P6RRJ7, A0A2P6RTU3, A0A2P6RUT4, A0A2P6RVH3, A0A2P6RVX4, A0A2P6RXZ3, A0A2P6RYR8, A0A2P6RZS2, A0A2P6S6U8, A0A2P6S8R1, A0A2P6S8V2, A0A2P6S8Y7, A0A2P6SAF7, A0A2P6SDG4, A0A2P6SI47 -> Integrase zinc-binding domain, and Reverse transcriptase/Diguanylate cyclase domain
A0A2P6P3T6, A0A2P6P608, A0A2P6P7M3, A0A2P6PDM5, A0A2P6PIN7, A0A2P6PRB1, A0A2P6PUR0, A0A2P6PVV9, A0A2P6Q7I6, A0A2P6Q7K5, A0A2P6QFZ2, A0A2P6QGJ5, A0A2P6QLI4, A0A2P6QM59, A0A2P6QWF2, A0A2P6QX92, A0A2P6QZJ7, A0A2P6R5R7, A0A2P6R697, A0A2P6R7G4, A0A2P6R7H4, A0A2P6R8R7, A0A2P6RAW6, A0A2P6RBT8, A0A2P6RGT9, A0A2P6RHV2, A0A2P6RLP7, A0A2P6RLT1, A0A2P6RNM1, A0A2P6RPG4, A0A2P6RPL3, A0A2P6RRJ7, A0A2P6RTU3, A0A2P6RUT4, A0A2P6RVH3, A0A2P6RVX4, A0A2P6RXZ3, A0A2P6RYR8, A0A2P6RZS2, A0A2P6S6U8, A0A2P6S8R1, A0A2P6S8V2, A0A2P6S8Y7, A0A2P6SAF7, A0A2P6SDG4 -> Reverse transcriptase/Diguanylate cyclase domain, and Integrase zinc-binding domain
A0A2P6P3T6, A0A2P6P608, A0A2P6PDM5, A0A2P6PIN7, A0A2P6PRB1, A0A2P6PUR0, A0A2P6Q7I6, A0A2P6Q7K5, A0A2P6QFZ2, A0A2P6QLI4, A0A2P6QWF2, A0A2P6QX92, A0A2P6QZJ7, A0A2P6R5R7, A0A2P6R7G4, A0A2P6R7H4, A0A2P6R8R7, A0A2P6RAW6, A0A2P6RBT8, A0A2P6RGT9, A0A2P6RHV2, A0A2P6RLP7, A0A2P6RNM1, A0A2P6RPG4, A0A2P6RPL3, A0A2P6RRJ7, A0A2P6RUT4, A0A2P6RVH3, A0A2P6RVX4, A0A2P6RXZ3, A0A2P6RYR8, A0A2P6RZS2, A0A2P6S6U8, A0A2P6S8Y7, A0A2P6SAF7 -> Reverse transcriptase/Diguanylate cyclase domain, and Integrase zinc-binding domain
A0A2P6P3T6, A0A2P6P608, A0A2P6PIN7, A0A2P6PRB1, A0A2P6PUR0, A0A2P6Q7K5, A0A2P6QFZ2, A0A2P6QLI4, A0A2P6QWF2, A0A2P6QX92, A0A2P6QZJ7, A0A2P6R5R7, A0A2P6R7G4, A0A2P6R7H4, A0A2P6R8R7, A0A2P6RGT9, A0A2P6RHV2, A0A2P6RLP7, A0A2P6RNM1, A0A2P6RPG4, A0A2P6RRJ7, A0A2P6RUT4, A0A2P6RVH3, A0A2P6RVX4, A0A2P6RZS2, A0A2P6S6U8, A0A2P6S8Y7, A0A2P6SAF7 -> Reverse transcriptase/Diguanylate cyclase domain, and Integrase zinc-binding domain
A0A2P6P3T6, A0A2P6P608, A0A2P6PIN7, A0A2P6PRB1, A0A2P6PUR0, A0A2P6QFZ2, A0A2P6QLI4, A0A2P6QWF2, A0A2P6QX92, A0A2P6QZJ7, A0A2P6R5R7, A0A2P6R7G4, A0A2P6R7H4, A0A2P6RGT9, A0A2P6RHV2, A0A2P6RPG4, A0A2P6RRJ7, A0A2P6RVH3, A0A2P6RVX4, A0A2P6RZS2, A0A2P6S6U8, A0A2P6SAF7 -> Mixed, incl. Reverse transcriptase/Diguanylate cyclase domain, and Integrase zinc-binding domain
A0A2P6P608, A0A2P6PIN7, A0A2P6PRB1, A0A2P6PUR0, A0A2P6QX92, A0A2P6QZJ7, A0A2P6R7G4, A0A2P6RPG4, A0A2P6RVH3, A0A2P6S6U8 -> Mixed, incl. Reverse transcriptase/Diguanylate cyclase domain, and H2C2 zinc finger
A0A2P6PIN7, A0A2P6PRB1, A0A2P6QX92, A0A2P6RVH3, A0A2P6S6U8 -> Reverse transcriptase, RNase H-like domain, and Reverse transcriptase/Diguanylate cyclase domain
